MAPK targets/ Nuclear events mediated by MAP kinases

Organism: Drosophila melanogaster
Source: Reactome R-DME-450282

Inferred computationally, by protein orthology, from the curated human pathway; names of forms and residue numbers follow that pathway's proteins.

Parent pathway: MAP kinase activation
Contains the pathways:
- CREB phosphorylation
- Activation of the AP-1 family of transcription factors
- ERK/MAPK targets

References, PMID: 17158707, 17637696, 19767751, 12471242, 16393692

Members (sub-pathways included) (13): Atf-2, Atf3, CrebB, JIL-1, MAPk-Ak2, Mkp3, S6kII, bsk, kay, p38a, p38b, p38c, rl